Complex: Predicted complex FAM81B-RTL10-UBA6
Organism: Homo sapiens
Complex Portal accession: CPX-20476

Components:
- UBA6 (Ubiquitin-like modifier-activating enzyme 6, UniProt A0AVT1)
- RTL10 (Protein Bop, UniProt Q7L3V2)
- FAM81B (Protein FAM81B, UniProt Q96LP2)

hu.MAP: huMAP3_02325.1
Evidence: machine learning method evidence used in automatic assertion (ECO:0008004)